Alpha-ribazole biosynthesis in Vibrio gigantis

Class: Nucleoside biosynthesis. Proteins placed by automatic annotation (unreviewed entries).

Sub-pathway: alpha-ribazole from 5,6-dimethylbenzimidazole
Step 1 of 2: nicotinate-nucleotide--dimethylbenzimidazole phosphoribosyltransferase (EC 2.4.2.21). Genes: cobT (F4W18_07260, A0A5M9P142)
  5,6-dimethylbenzimidazole + nicotinate beta-D-ribonucleotide = alpha-ribazole 5'-phosphate + nicotinate + H(+) [RHEA:11196]
